D-ribose degradation in Mycolicibacterium peregrinum

Class: Carbohydrate metabolism. Proteins placed by automatic annotation (unreviewed entries).

Sub-pathway: D-ribose 5-phosphate from beta-D-ribopyranose
Step 2 of 2: ribokinase (EC 2.7.1.15). Genes: rbsK (EJD98_07305, A0A4Z0HZW6)
  D-ribose + ATP = D-ribose 5-phosphate + ADP + H(+) [RHEA:13697]
